Carbon fixation in photosynthetic organisms - Candidatus Lucifugimonas marina
KEGG pathway lmaj00710
Organism: Candidatus Lucifugimonas marina (Prokaryotes > Bacteria > Chloroflexota > Lucifugimonas)
Genes are placed on KEGG's reference pathway by orthology. The organism may not use every step.
Only part of this genome's gene assignments is listed here.
Class: Metabolism > Energy metabolism

CAM (Crassulacean acid metabolism), dark (module M00168, complete in this genome):
(1) Phosphoenolpyruvate + CO2 => Oxaloacetate. Orthophosphate + Oxaloacetate <=> H2O + Phosphoenolpyruvate + CO2 (R00345, EC 4.1.1.31). Catalysed by phosphoenolpyruvate carboxylase: GKN94_01970.
(2) Oxaloacetate => (S)-Malate. (S)-Malate + NAD+ <=> Oxaloacetate + NADH + H+ (R00342, EC 1.1.1.37). Catalysed by malate dehydrogenase: mdh (GKN94_05730).

Further reactions:
* 3-Phospho-D-glycerate => 3-Phospho-D-glyceroyl phosphate. ATP + 3-Phospho-D-glycerate <=> ADP + 3-Phospho-D-glyceroyl phosphate (R01512, EC 2.7.2.3). Catalysed by phosphoglycerate kinase: pgk (GKN94_06595).
* 3-Phospho-D-glyceroyl phosphate => D-Glyceraldehyde 3-phosphate. D-Glyceraldehyde 3-phosphate + Orthophosphate + NAD+ <=> 3-Phospho-D-glyceroyl phosphate + NADH + H+ (R01061, EC 1.2.1.12). Catalysed by glyceraldehyde 3-phosphate dehydrogenase (phosphorylating): gap (GKN94_11045).
* D-Ribose 5-phosphate <=> D-Ribulose 5-phosphate (R01056, EC 5.3.1.6). Catalysed by ribose 5-phosphate isomerase B: rpiB (GKN94_08050), rpiB (GKN94_14120).
* D-Xylulose 5-phosphate => D-Ribulose 5-phosphate. D-Ribulose 5-phosphate <=> D-Xylulose 5-phosphate (R01529, EC 5.1.3.1). Catalysed by ribulose-phosphate 3-epimerase: rpe (GKN94_01105).

Modules complete in this genome:
* CAM (Crassulacean acid metabolism), dark (M00168)
